Cell cycle > mitosis and meiosis > sister chromatid separation > spindle assembly checkpoint machinery > BUB3 checkpoint protein
Ostreococcus lucimarinus, MapMan bin assignment (Mercator4 X4, Ensembl Plants 39)

Identifier: 13.3.5.5.2
Parent bin: Cell cycle > mitosis and meiosis > sister chromatid separation > spindle assembly checkpoint machinery

Genes assigned to this bin (1):
- OSTLU_13201 (predicted protein)
